EMBL GEMs Gordonia kroppenstedtii DSM 45133 NP8 5: Reactions with no subsystem
Organism: Gordonia kroppenstedtii DSM 45133 NP8 5
20 reactions and 14 genes.

reaction | equation | compartment | EC | gene rule | PMID
Arsenate reductase (thioredoxin) | Arsenate + Reduced thioredoxin → Arsenite + H2O + Oxidized thioredoxin | cytosol | 1.20.4.4 | WP_026303191.1 | -
4 carboxymuconolactone decarboxylase | 4-Carboxymuconolactone → CO2 + H+ + 5-Oxo-4,5-dihydrofuran-2-acetate | cytosol | 4.1.1.44 | WP_018178703.1 | -
Cysteine lyase (nadph) | L-Cysteine + H+ + NADPH → L-Alanine + Hydrogen sulfide + NADP+ | cytosol | - | WP_018178924.1 | -
Biomass reaction | 0.000215957 10-Formyltetrahydrofolate + 0.497466 L-Alanine + 0.000215957 S-Adenosyl-L-methionine + 0.286451 L-Arginine + 0.233442 L-Asparagine + 0.233442 L-Aspartate + 52.4155 ATP + 0.00504062 Calcium + 0.00504062 Chloride + 0.000557809 CoA + 9.68419e-05 Co2+ + 0.129292 CTP + 0.000686609 Cu2+ + 0.0886878 L-Cysteine + 0.0253397 DATP + 0.0261638 DCTP + 0.0261638 DGTP + 0.0253397 DTTP + 0.000215957 FAD + 0.00650293 Fe2+ + 0.00756142 Fe3+ + 0.254849 L-Glutamine + 0.254849 L-Glutamate + 0.59329 Glycine + 0.208303 GTP + 47.0666 H2O + 0.0917461 L-Histidine + 0.281354 L-Isoleucine + 0.189029 Potassium + 0.436303 L-Leucine + 0.332324 L-Lysine + 0.148832 L-Methionine + 0.00840103 Magnesium + 0.000215957 5,10-Methylenetetrahydrofolate + 0.000669178 Mn2+ + 9.68419e-05 Menaquinol 8 + 0.00177318 NAD+ + 0.000432883 NADP+ + 0.179414 L-Phenylalanine + 0.214074 L-Proline + 0.000215957 Pyridoxal 5'-phosphate + 0.000215957 Riboflavin + 0.208977 L-Serine + 0.004201 Sulfate + 0.000215957 5,6,7,8-Tetrahydrofolate + 0.000215957 Thiamine diphosphate + 0.245675 L-Threonine + 0.0550478 L-Tryptophan + 0.133541 L-Tyrosine + 0.0968419 Undecaprenyl-diphospho-N-acetylmuramoyl-(N-acetylglucosamine)-L-ala-D-glu-meso-2,6-diaminopimeloyl-D-ala-D-ala + 0.139553 UTP + 0.409798 L-Valine + 0.000330231 Zinc → 52.2462 ADP + 52.2462 H+ + 52.242 Phosphate + 0.749462 Diphosphate | cytosol | - | - | -
3 hydroxyacyl CoA dehydratase  3 hydroxydodecanoyl CoA | (S)-3-Hydroxydodecanoyl-CoA ⇌ H2O + Trans Dodec 2 enoyl CoA | cytosol | - | WP_018178680.1 | -
Carboxylic acid dissociation | H+ + Bicarbonate ⇌ Carbonic acid | cytosol | - | - | -
2-hydroxyhepta-2,4-diene-1,7-dioate isomerase | 2-Hydroxyhepta-2-4-dienedioate ⇌ 2-Oxohept-3-ene-1,7-dioate | cytosol | - | - | -
Acetohydroxy acid isomeroreductase | (S)-2-Acetolactate + H+ + NADPH → (R)-2,3-Dihydroxy-3-methylbutanoate + NADP+ | cytosol | 1.1.1.86 | WP_018178950.1 | -
3-ketoacyl-CoA thiolase | 3-Oxohexanoyl-CoA + CoA → Acetyl-CoA + Butanoyl-CoA | cytosol | 2.3.1.9 | WP_018177525.1 or WP_018178165.1 or WP_018180910.1 | -
3-ketoacyl-CoA thiolase | 3-Oxooctanoyl-CoA + CoA → Acetyl-CoA + Hexanoyl-CoA (n-C6:0CoA) | cytosol | 2.3.1.9 | WP_018177525.1 or WP_018178165.1 or WP_018180910.1 | -
3-ketoacyl-CoA thiolase | 3-Oxodecanoyl-CoA + CoA → Acetyl-CoA + Octanoyl-CoA (n-C8:0CoA) | cytosol | 2.3.1.9 | WP_018177525.1 or WP_018178165.1 or WP_018180910.1 | -
3-ketoacyl-CoA thiolase | 3-Oxododecanoyl-CoA + CoA → Acetyl-CoA + Decanoyl-CoA (n-C10:0CoA) | cytosol | 2.3.1.9 | WP_018177525.1 or WP_018178165.1 or WP_018180910.1 | -
3-ketoacyl-CoA thiolase | 3-Oxotetradecanoyl-CoA + CoA → Acetyl-CoA + Dodecanoyl-CoA (n-C12:0CoA) | cytosol | 2.3.1.9 | WP_018177525.1 or WP_018178165.1 or WP_018180910.1 | -
3-ketoacyl-CoA thiolase | 3-Oxohexadecanoyl-CoA + CoA → Acetyl-CoA + Tetradecanoyl-CoA (n-C14:0CoA) | cytosol | 2.3.1.9 | WP_018177525.1 or WP_018178165.1 or WP_018180910.1 | -
Nicotinate phosphoribosyltransferase | Nicotinate D-ribonucleotide + Diphosphate ⇌ H+ + Nicotinate + 5-Phospho-alpha-D-ribose 1-diphosphate | cytosol | - | WP_081622525.1 | -
OP4ENH3 | H2O + 2-Oxopent-4-enoate → 4-Hydroxy-2-oxopentanoate | cytosol | 4.2.1.80 | WP_018180646.1 | -
HOPNTAL3 | 4-Hydroxy-2-oxopentanoate → Acetaldehyde + Pyruvate | cytosol | 4.1.3.39 | WP_018177436.1 | -
Phosphoglycerate mutase | 3-Phospho-D-glycerate ⇌ D-Glycerate 2-phosphate | cytosol | 5.4.2.12 | WP_018177748.1 | -
PPGKr | D-Glucose 6-phosphate + H2O → D-Glucose + Phosphate | cytosol | 3.1.3.9 | WP_018179836.1 | -
Phosphonate hydrogenase (periplasm) | H2O + Phosphonate → H2 + Phosphate | periplasm | - | WP_018177626.1 | -